Aromatic Compound degradation in Pseudodonghicola xiamenensis DSM 18339
Subsystem of EMBL GEMs Pseudodonghicola xiamenensis DSM 18339, a genome-scale metabolic model of Pseudodonghicola xiamenensis DSM 18339. It holds 4 reactions and 3 genes.
The model file names no subsystems; reactions are grouped by the subsystem or pathway that their identifiers have in BiGG, VMH, KEGG or MetaCyc, so a group may be only a fragment of its pathway.

reaction | equation | compartment | EC | gene rule | PMID
BSCT: Benzoylsuccinyl-CoA thiolase | CoA + 4 H+ + O-Succinylbenzoyl-CoA <-> Succinyl-CoA + Benzoyl-CoA | cytosol | - | - | -
SUCBZT1: Succinyl:benzoate CoA transferase | 4 H+ + Succinyl-CoA + Benzoate <-> Succinate + Benzoyl-CoA | cytosol | - | - | -
SUCBZT2: Succinyl:4-hydroxybenzoate CoA transferase | 4-Hydroxybenzoate + Succinyl-CoA <-> Succinate + 4 hydroxybenoyl CoA | cytosol | - | - | -
4HBZR: 4-hydroxybenzoylCoA reducatse | 6 H+ + 4 hydroxybenoyl CoA + Ferredoxin (reduced form 4:2) -> H2O + Benzoyl-CoA + Ferredoxin (oxidized form 4:2) | cytosol | - | WP_028094907.1 and WP_028094908.1 and WP_028094909.1 | -